Tetrahydrofolylpolyglutamate biosynthesis in Drosophila persimilis

Class: Cofactor biosynthesis. Proteins placed by automatic annotation (unreviewed entries).

Member: tetrahydrofolate synthase (EC 6.3.2.17). Genes: Dper\GL13134 (Dper_GL13134, B4HBI9)
  (6S)-5,6,7,8-tetrahydrofolyl-(gamma-L-Glu)(n) + L-glutamate + ATP = (6S)-5,6,7,8-tetrahydrofolyl-(gamma-L-Glu)(n+1) + ADP + phosphate + H(+) [RHEA:10580]
